Organism: Aegilops tauschii
Source: MapMan bin assignment (PLAZA 5.0)

Genes assigned to this bin (3):
- AET1Gv20467200
- AET5Gv20266400
- AET5Gv21071000

MapMan bin: Protein biosynthesis > organelle machinery > plastidial ribosome > small ribosomal subunit proteome > component psRPS16
Identifier: 17.7.2.2.16
Parent bin: Protein biosynthesis > organelle machinery > plastidial ribosome > small ribosomal subunit proteome
